Organism: Agromyces hippuratus. Proteins placed by automatic annotation (unreviewed entries).

Member: cytochrome-c oxidase (EC 7.1.1.9). Genes: BJY17_000613 (A0A852WPJ3)
  4 Fe(II)-[cytochrome c] + O2 + 8 H(+)(in) = 4 Fe(III)-[cytochrome c] + 2 H2O + 4 H(+)(out) [RHEA:11436]

Pathway: oxidative phosphorylation (energy metabolism) in Agromyces hippuratus.
